EMBL GEMs Demequina aurantiaca NBRC 106265: Nitrogen metabolism
Organism: Demequina aurantiaca NBRC 106265
5 reactions and 3 genes.
The model file names no subsystems; reactions are grouped by the subsystem or pathway that their identifiers have in BiGG, VMH, KEGG or MetaCyc, so a group may be only a fragment of its pathway.

- Allantoin + H2O -> Allantoate + H+ in the cytosol. Allantoinase (EC 3.5.2.5), encoded by WP_061962659.1.
- CO2 + 5,10-Methylenetetrahydrofolate + NADH + Ammonium -> Glycine + NAD+ + 5,6,7,8-Tetrahydrofolate in the cytosol. GLYCL 2 (EC 2.1.2.10), encoded by WP_061963191.1.
- NADH + 2 Nitric oxide + 2 O2 -> H+ + NAD+ + 2 Nitrate in the cytosol. Nitric oxide dioxygenase (EC 1.14.12.17), encoded by WP_061964360.1.
- 3 Menaquinol 8 [cytosol] + 2 H+ [periplasm] + Nitrite [periplasm] -> 3 Menaquinone 8 [cytosol] + 2 H2O [periplasm] + Ammonium [periplasm]. Nitrite Reductase (Menaquinole-8, periplasm), no gene assigned.
- 2 H+ + H2O + (-)-Ureidoglycolate -> CO2 + Glyoxylate + 2 Ammonium in the cytosol. Ureidoglycolate hydrolase (EC 3.5.3.19), no gene assigned.